MapMan bin: RNA processing > pre-mRNA splicing > U2-type-intron-specific major spliceosome > U2 small nuclear ribonucleoprotein particle (snRNP) > splicing factor 3A complex
Species: Elaeis guineensis
Database: MapMan bin assignment (PLAZA 5.0)
Identifier: 16.2.1.2.3
Parent bin: RNA processing > pre-mRNA splicing > U2-type-intron-specific major spliceosome > U2 small nuclear ribonucleoprotein particle (snRNP)
Child terms with annotated genes: RNA processing > pre-mRNA splicing > U2-type-intron-specific major spliceosome > U2 small nuclear ribonucleoprotein particle (snRNP) > splicing factor 3A complex > component SF3A1 (5); RNA processing > pre-mRNA splicing > U2-type-intron-specific major spliceosome > U2 small nuclear ribonucleoprotein particle (snRNP) > splicing factor 3A complex > component SF3A2 (1); RNA processing > pre-mRNA splicing > U2-type-intron-specific major spliceosome > U2 small nuclear ribonucleoprotein particle (snRNP) > splicing factor 3A complex > component SF3A3 (1)

RNA processing > pre-mRNA splicing > U2-type-intron-specific major spliceosome > U2 small nuclear ribonucleoprotein particle (snRNP) > splicing factor 3A complex > component SF3A1 (5):
- p5.00_sc00004_p0178
- p5.00_sc00043_p0090
- p5.00_sc00043_p0092
- p5.00_sc00043_p0096
- p5.00_sc00043_p0097

RNA processing > pre-mRNA splicing > U2-type-intron-specific major spliceosome > U2 small nuclear ribonucleoprotein particle (snRNP) > splicing factor 3A complex > component SF3A2 (1):
p5.00_sc00010_p0062

RNA processing > pre-mRNA splicing > U2-type-intron-specific major spliceosome > U2 small nuclear ribonucleoprotein particle (snRNP) > splicing factor 3A complex > component SF3A3 (1):
- p5.00_sc00018_p0101
